One subsystem of AGORA2 Lactobacillus mali KCTC 3596 DSM 20444, a genome-scale metabolic model of Lactobacillus mali KCTC 3596 DSM 20444, version 2.01: 5 reactions and 8 genes.
Reactions are grouped by the subsystem they have in other AGORA2 strains.

reaction | equation | compartment | EC | gene rule | PMID
4-aminobutyrate transaminase | 4-Aminobutanoate + 2-Oxoglutarate <=> L-glutamate + Succinic semialdehyde | cytoplasm | 2.6.1.19 | FD00_RS05160 | -
Glutamine Synthetase | ATP + L-glutamate + Ammonium => ADP + L-glutamine + H+ + phosphate | cytoplasm | 6.3.1.2 | FD00_RS01055 or FD00_RS05110 or FD00_RS07660 | -
L-Glutamate:NADP+ oxidoreductase (transaminating) | 2 L-glutamate + NADP+ <=> 2-Oxoglutarate + L-glutamine + H+ + NADPH | cytoplasm | 1.4.1.13 | FD00_RS06270 and FD00_RS06265 | -
D-alanine transaminase | 2-Oxoglutarate + D-alanine <=> D-Glutamate + Pyruvate | cytoplasm | 2.6.1.21 | FD00_RS04310 | -
glutamate racemase | D-Glutamate <=> L-glutamate | cytoplasm | 5.1.1.3 | FD00_RS10310 | -

Subsystem: Glutamate metabolism